Adenosylcobalamin biosynthesis in Prochlorococcus marinus str. NATL2A

Class: Cofactor biosynthesis. Proteins placed by automatic annotation (unreviewed entries).

Sub-pathway: adenosylcobalamin from cob(II)yrinate a,c-diamide
Step 5 of 7: adenosylcobinamide-phosphate guanylyltransferase (EC 2.7.7.62); adenosylcobinamide kinase (EC 2.7.1.156). Genes: PMN2A_0345 (Q46KZ1)
  adenosylcob(III)inamide phosphate + GTP + H(+) = adenosylcob(III)inamide-GDP + diphosphate [RHEA:22712]
  adenosylcob(III)inamide + ATP = adenosylcob(III)inamide phosphate + ADP + H(+) [RHEA:15769]
  adenosylcob(III)inamide + GTP = adenosylcob(III)inamide phosphate + GDP + H(+) [RHEA:15765]
Step 7 of 7: adenosylcobinamide-GDP ribazoletransferase (EC 2.7.8.26). Genes: cobS (PMN2A_1636, Q46HA4)
  alpha-ribazole 5'-phosphate + adenosylcob(III)inamide-GDP = adenosylcob(III)alamin 5'-phosphate + GMP + H(+) [RHEA:23560]
  alpha-ribazole + adenosylcob(III)inamide-GDP = adenosylcob(III)alamin + GMP + H(+) [RHEA:16049]

Not placed at a step:
Other members. Genes: PMN2A_1723 (Q46H23), PMN2A_1244 (Q46IE4), PMN2A_1081 (Q46IV7), cobD (PMN2A_0882, Q46JF5), PMN2A_0834 (Q46JK3), PMN2A_1836 (Q46LY8), PMN2A_1791 (Q46LZ2)
